Pathway: Citrate cycle (TCA cycle) - Jonesia denitrificans
KEGG pathway jde00020
Organism: Jonesia denitrificans (Prokaryotes > Bacteria > Actinomycetota > Jonesia)
Projected from a reference pathway through KEGG orthologs, so not all of it need apply to this organism.
Class: Metabolism > Carbohydrate metabolism

[Citrate cycle (TCA cycle, Krebs cycle) (module M00009, complete in this genome)]
1. Acetyl-CoA + Oxaloacetate <=> Citrate. Citrate + CoA <=> Acetyl-CoA + H2O + Oxaloacetate (R00351, EC 2.3.3.1). Catalysed by citrate synthase: Jden_0803.
2. Citrate <=> Isocitrate. Citrate <=> cis-Aconitate + H2O (R01325, EC 4.2.1.3). Catalysed by aconitate hydratase A / 2-methylisocitrate dehydratase: Jden_1402. Then: Isocitrate <=> cis-Aconitate + H2O (R01900, EC 4.2.1.3). Catalysed by aconitate hydratase A / 2-methylisocitrate dehydratase: Jden_1402. Alternatively: Citrate <=> Isocitrate (R01324, EC 4.2.1.3). Catalysed by aconitate hydratase A / 2-methylisocitrate dehydratase: Jden_1402.
3. Isocitrate => 2-Oxoglutarate. Isocitrate + NADP+ <=> Oxalosuccinate + NADPH + H+ (R01899, EC 1.1.1.42). Catalysed by isocitrate dehydrogenase: Jden_0685. Then: Oxalosuccinate <=> 2-Oxoglutarate + CO2 (R00268, EC 1.1.1.42). Catalysed by isocitrate dehydrogenase: Jden_0685. Alternatively: Isocitrate + NADP+ <=> 2-Oxoglutarate + CO2 + NADPH + H+ (R00267, EC 1.1.1.42). Catalysed by isocitrate dehydrogenase: Jden_0685.
4. 2-Oxoglutarate + Enzyme N6-(lipoyl)lysine => [Dihydrolipoyllysine-residue succinyltransferase] S-succinyldihydrolipoyllysine. 2-Oxoglutarate + Thiamin diphosphate <=> 3-Carboxy-1-hydroxypropyl-ThPP + CO2 (R00621, EC 1.2.4.2). Catalysed by multifunctional 2-oxoglutarate metabolism enzyme: Jden_1806. Then: 3-Carboxy-1-hydroxypropyl-ThPP + Enzyme N6-(lipoyl)lysine <=> [Dihydrolipoyllysine-residue succinyltransferase] S-succinyldihydrolipoyllysine + Thiamin diphosphate (R03316, EC 1.2.4.2). Catalysed by multifunctional 2-oxoglutarate metabolism enzyme: Jden_1806. Alternatively: 2-Oxoglutarate + Enzyme N6-(lipoyl)lysine <=> [Dihydrolipoyllysine-residue succinyltransferase] S-succinyldihydrolipoyllysine + CO2 (R01700, EC 1.2.4.2). Catalysed by multifunctional 2-oxoglutarate metabolism enzyme: Jden_1806.
5. [Dihydrolipoyllysine-residue succinyltransferase] S-succinyldihydrolipoyllysine <=> Succinyl-CoA + Enzyme N6-(dihydrolipoyl)lysine. Succinyl-CoA + Enzyme N6-(dihydrolipoyl)lysine <=> CoA + [Dihydrolipoyllysine-residue succinyltransferase] S-succinyldihydrolipoyllysine (R02570, EC 2.3.1.61). Catalysed by multifunctional 2-oxoglutarate metabolism enzyme: Jden_1806.
6. Enzyme N6-(dihydrolipoyl)lysine <=> Enzyme N6-(lipoyl)lysine. Enzyme N6-(dihydrolipoyl)lysine + NAD+ <=> Enzyme N6-(lipoyl)lysine + NADH + H+ (R07618, EC 1.8.1.4). Catalysed by dihydrolipoyl dehydrogenase: Jden_1475.
7. Succinyl-CoA <=> Succinate. ATP + Succinate + CoA <=> ADP + Orthophosphate + Succinyl-CoA (R00405, EC 6.2.1.5). Catalysed by succinyl-CoA synthetase alpha subunit: Jden_0672; succinyl-CoA synthetase beta subunit: Jden_0671.
8. Succinate <=> Fumarate. Quinone + Succinate <=> Hydroquinone + Fumarate (R02164, EC 1.3.5.1). Catalysed by succinate dehydrogenase flavoprotein subunit: Jden_0819; succinate dehydrogenase iron-sulfur subunit: Jden_0818; succinate dehydrogenase cytochrome b subunit: Jden_0821; succinate dehydrogenase membrane anchor subunit: Jden_0820.
9. Fumarate <=> (S)-Malate. (S)-Malate <=> Fumarate + H2O (R01082, EC 4.2.1.2). Catalysed by fumarate hydratase, class II: Jden_0742.
10. (S)-Malate => Oxaloacetate. (S)-Malate + NAD+ <=> Oxaloacetate + NADH + H+ (R00342, EC 1.1.1.37). Catalysed by malate dehydrogenase: Jden_0688. Alternatively: (S)-Malate + Quinone <=> Oxaloacetate + Hydroquinone (R00361, EC 1.1.5.4). Catalysed by malate dehydrogenase (quinone): Jden_1572.

[Pyruvate oxidation, pyruvate => acetyl-CoA (module M00307, complete in this genome)]
1. Pyruvate + Thiamin diphosphate => 2-(alpha-Hydroxyethyl)thiamine diphosphate. Pyruvate + Thiamin diphosphate <=> 2-(alpha-Hydroxyethyl)thiamine diphosphate + CO2 (R00014, EC 1.2.4.1). Catalysed by pyruvate dehydrogenase E1 component: Jden_1512.
2. 2-(alpha-Hydroxyethyl)thiamine diphosphate + Enzyme N6-(lipoyl)lysine <=> [Dihydrolipoyllysine-residue acetyltransferase] S-acetyldihydrolipoyllysine + Thiamin diphosphate (R03270, EC 1.2.4.1). Catalysed by pyruvate dehydrogenase E1 component: Jden_1512.
3. [Dihydrolipoyllysine-residue acetyltransferase] S-acetyldihydrolipoyllysine <=> Acetyl-CoA + Enzyme N6-(dihydrolipoyl)lysine. Acetyl-CoA + Enzyme N6-(dihydrolipoyl)lysine <=> CoA + [Dihydrolipoyllysine-residue acetyltransferase] S-acetyldihydrolipoyllysine (R02569, EC 2.3.1.12). Catalysed by pyruvate dehydrogenase E2 component (dihydrolipoyllysine-residue acetyltransferase): Jden_1476.
Alternative to steps 1-3: Pyruvate => Acetyl-CoA. Pyruvate + CoA + NAD+ <=> Acetyl-CoA + CO2 + NADH + H+ (R00209, EC 1.2.1.104). Catalysed by pyruvate dehydrogenase E1 component: Jden_1512; dihydrolipoyl dehydrogenase: Jden_1475; pyruvate dehydrogenase E2 component (dihydrolipoyllysine-residue acetyltransferase): Jden_1476.
4. Enzyme N6-(dihydrolipoyl)lysine <=> Enzyme N6-(lipoyl)lysine. Reaction R07618 (Jden_1475), as in step 6 of module M00009.

[Further reactions]
Pyruvate => Oxaloacetate. ATP + Pyruvate + HCO3- <=> ADP + Orthophosphate + Oxaloacetate (R00344, EC 6.4.1.1). Catalysed by pyruvate carboxylase: Jden_1298.

[Modules complete in this genome]
Citrate cycle, first carbon oxidation, oxaloacetate => 2-oxoglutarate (M00010)
Citrate cycle, second carbon oxidation, 2-oxoglutarate => oxaloacetate (M00011)
Citrate cycle (TCA cycle, Krebs cycle) (M00009)
Pyruvate oxidation, pyruvate => acetyl-CoA (M00307)
